Organism: Beta vulgaris subsp. vulgaris
Source: MapMan bin assignment (MapMan store resource 534)

Genes assigned to this bin (2):
- bv3_070320_topj
- bv8_194790_wwey

MapMan bin: RNA processing > pre-RNA splicing > spliceosome assembly and disassembly > RNA helicase activities > RNA helicase (Prp2)
Identifier: 16.1.5.1.4
Parent bin: RNA processing > pre-RNA splicing > spliceosome assembly and disassembly > RNA helicase activities
